MapMan bin: Cell wall organisation > hemicellulose > xylan > biosynthesis > xylosyltransferase activities > xylosyltransferase (IRX14)
Species: Carica papaya
Database: MapMan bin assignment (PLAZA 5.0)
Identifier: 21.2.2.1.3.3
Parent bin: Cell wall organisation > hemicellulose > xylan > biosynthesis > xylosyltransferase activities

Genes assigned to this bin (1):
- Cpa.g.sc55.103
